Inorganic Ion Transport and Metabolism in Segetibacter koreensis DSM 18137
Subsystem of EMBL GEMs Segetibacter koreensis DSM 18137, a genome-scale metabolic model of Segetibacter koreensis DSM 18137. It holds 23 reactions and 22 genes.
The model file names no subsystems; reactions are grouped by the subsystem or pathway that their identifiers have in BiGG, VMH, KEGG or MetaCyc, so a group may be only a fragment of its pathway.

1. Calcium (Ca+2) transport out via proton antiport (periplasm) (CA2t3pp)
   Calcium [cytosol] + H+ [periplasm] → H+ [cytosol] + Calcium [periplasm]
   Genes: WP_018611406.1

2. Calcium / sodium antiporter (1:1) (CAt6pp)
   Calcium [cytosol] + Sodium [periplasm] ⇌ Sodium [cytosol] + Calcium [periplasm]
   Genes: WP_026259976.1

3. Chloride transport out via proton antiport (2:1) (periplasm) (CLt3_2pp)
   H+ [cytosol] + 2 Chloride [periplasm] → 2 Chloride [cytosol] + H+ [periplasm]
   Genes: WP_018617423.1

4. Cobalt (Co+2) transport out via proton antiport (periplasm) (COBALT2t3pp)
   Co2+ [cytosol] + H+ [periplasm] → H+ [cytosol] + Co2+ [periplasm]
   Genes: WP_018612709.1

5. Cuprous Oxidase (Cu+1) (CU1Opp), EC 1.16.3
   4 Cu+ + 4 H+ + O2 → 4 Cu2+ + 2 H2O  (periplasm)
   Genes: WP_018611727.1 or WP_018614744.1

6. Copper transport in via permease (no H+) (CU2tpp)
   Cu2+ [periplasm] → Cu2+ [cytosol]

7. Iron (II) transport via ABC system (periplasm) (FE2abcpp)
   ATP [cytosol] + H2O [cytosol] + Fe2+ [periplasm] → ADP [cytosol] + Fe2+ [cytosol] + H+ [cytosol] + Phosphate [cytosol]
   Genes: WP_018615360.1

8. Ferroxidase (FEROpp), EC 1.16.3.1
   4 Fe2+ + 4 H+ + O2 → 4 Fe3+ + 2 H2O  (periplasm)
   Genes: WP_018611727.1 or WP_018614744.1

9. Magnesium (Mg+2) ABC transporter (ubtake, periplasm) (MG2uabcpp), EC 3.6.3.2
   ATP [cytosol] + H2O [cytosol] + Magnesium [periplasm] → ADP [cytosol] + H+ [cytosol] + Magnesium [cytosol] + Phosphate [cytosol]
   Genes: WP_018615575.1 or WP_018616441.1 or WP_018617456.1

10. Manganese (Mn+2) transport out via proton antiport (periplasm) (MN2t3pp)
   Mn2+ [cytosol] + H+ [periplasm] → H+ [cytosol] + Mn2+ [periplasm]
   Genes: WP_018612709.1

11. Sodium transport out via proton antiport (cytoplasm to periplasm) (NAt3pp)
   Sodium [cytosol] + H+ [periplasm] → H+ [cytosol] + Sodium [periplasm]
   Genes: WP_018614481.1 or WP_026260151.1

12. Ammonia reversible transport (periplasm) (NH4tpp)
   Ammonium [periplasm] ⇌ Ammonium [cytosol]
   Genes: WP_018617261.1 (can also be spontaneous)

13. Nickle (Ni+2) transport out via proton antiport (periplasm) (NI2t3pp)
   Nickel [cytosol] + H+ [periplasm] → H+ [cytosol] + Nickel [periplasm]
   Genes: WP_018612709.1

14. O2 transport via diffusion (periplasm) (O2tpp)
   O2 [periplasm] ⇌ O2 [cytosol]
   Genes: none (spontaneous)

15. Phosphate reversible transport via symport (periplasm) (PIt2rpp)
   H+ [periplasm] + Phosphate [periplasm] ⇌ H+ [cytosol] + Phosphate [cytosol]
   Genes: WP_026259942.1

16. Phosphate transport via ABC system (uptake, periplasm) (PIuabcpp), EC 3.6.3.27
   ATP [cytosol] + H2O [cytosol] + Phosphate [periplasm] → ADP [cytosol] + H+ [cytosol] + 2 Phosphate [cytosol]
   Genes: WP_018611228.1 and WP_018611230.1 and WP_018611232.1 and WP_018611233.1

17. Sulfate transport in via proton symport (periplasm to cytoplasm) (SO4t2pp)
   H+ [periplasm] + Sulfate [periplasm] → H+ [cytosol] + Sulfate [cytosol]

18. Zinc (Zn+2) ABC transporter, efflux (periplasm) (ZN2abcpp), EC 3.6.3.5
   ATP [cytosol] + H2O [cytosol] + Zinc [cytosol] → ADP [cytosol] + H+ [cytosol] + Phosphate [cytosol] + Zinc [periplasm]
   Genes: WP_026260431.1

19. Zinc (Zn+2) transport out via proton antiport (periplasm) (ZN2t3pp)
   Zinc [cytosol] + H+ [periplasm] → H+ [cytosol] + Zinc [periplasm]
   Genes: WP_018612709.1

20. Cadmium (Cd+2) transport out via proton antiport (periplasm) (CD2t3pp)
   Cadmium [cytosol] + H+ [periplasm] → H+ [cytosol] + Cadmium [periplasm]
   Genes: WP_018612709.1

21. Cadmium (+2) transport in via permease (no H+) (CD2tpp)
   Cadmium [periplasm] → Cadmium [cytosol]

22. Potassium transport in via proton symport (periplasm) (Kt2pp)
   H+ [periplasm] + Potassium [periplasm] → H+ [cytosol] + Potassium [cytosol]
   Genes: WP_018614077.1 or WP_083935015.1

23. Potassium transport out via proton antiport (periplasm) (Kt3pp)
   Potassium [cytosol] + H+ [periplasm] → H+ [cytosol] + Potassium [periplasm]
   Genes: WP_018614481.1 or WP_018616842.1